Gut microbiome atlas model msp_0224: Galactose metabolism
Organism: Prevotella copri 2 (metagenomic species pangenome msp_0224)
22 reactions.
The model file names no subsystems; reactions are grouped by the subsystem or pathway that their identifiers have in BiGG, VMH, KEGG or MetaCyc, so a group may be only a fragment of its pathway.

reaction | equation | compartment | EC | gene rule | PMID
UDPglucose 4-epimerase | UDP-glucose <-> UDP-galactose | cytosol | 5.1.3.2 | - | -
UDP-D-galactopyranose furanomutase | UDP-galactose <-> UDP-D-galacto-1,4-furanose | cytosol | 5.4.99.9 | - | -
Galactosylglycerol galactohydrolase | H2O + Galactosylglycerol -> Glycerol + Galactose | cytosol | 3.2.1.22 | - | -
ATP:D-galactose 1-phosphotransferase | ATP + Galactose -> ADP + D-Galactose 1-phosphate | cytosol | 2.7.1.6 | - | -
D-Galactose:oxygen 6-oxidoreductase | H2O + O2 + Galactose -> H2O2 + H+ + D-Galactonate | cytosol | 1.1.3.9 | - | -
1-alpha-D-Galactosyl-myo-inositol galactohydrolase | H2O + Galactinol -> Galactose + L-Inositol | cytosol | 3.2.1.22 | - | -
Epimelibiose galactohydrolase | H2O + Epimelibiose -> Galactose + D-Mannose | cytosol | 3.2.1.22 | - | -
Melibiitol galactohydrolase | H2O + Melibiitol -> Galactose + Sorbitol | cytosol | 3.2.1.22 | - | -
ATP:D-tagatose-6-phosphate 1-phosphotransferase | ATP + D-Tagatose 6-phosphate -> ADP + D-Tagatose 1,6-biphosphate | cytosol | 2.7.1.11, 2.7.1.144, 2.7.1.145, 2.7.1.56 | - | -
D-Tagatose 1,6-bisphosphate triosephosphate lyase | D-Tagatose 1,6-biphosphate <-> Glycerone-phosphate + Glyceraldehyde3-phosphate | cytosol | 4.1.2.40 | - | -
ITP:D-Tagatose 6-phosphate 1-phosphotransferase | ITP + D-Tagatose 6-phosphate <-> IDP + D-Tagatose 1,6-biphosphate | cytosol | 2.7.1.11 | - | -
CTP:D-Tagatose 6-phosphate 1-phosphotransferase | CTP + D-Tagatose 6-phosphate -> CDP + D-Tagatose 1,6-biphosphate | cytosol | 2.7.1.11 | - | -
UTP:D-Tagatose 6-phosphate 1-phosphotransferase | UTP + D-Tagatose 6-phosphate -> UDP + D-Tagatose 1,6-biphosphate | cytosol | 2.7.1.11 | - | -
Lactose 6-phosphate 6-phosphogalactohydrolase | H2O + Lactose-6-phosphate -> beta-D-Glucose + 6-Phospho-D-galactose | cytosol | 3.2.1.85 | - | -
a-galactosidase (stachyose) | H2O + Stachyose -> Galactose + Melitose | cytosol | 3.2.1.22 | - | -
Raffinose galactohydrolase | H2O + Melitose -> Sucrose + Galactose | cytosol | 3.2.1.22 | - | -
alpha-D-Glucoside glucohydrolase | H2O + Sucrose -> D-Glucose + D-Fructose | cytosol | 3.2.1.20, 3.2.1.26, 3.2.1.48 | - | -
Raffinose fructohydrolase | H2O + Melitose -> D-Fructose + Melibiose | cytosol | 3.2.1.26 | - | -
alpha-D-Glucoside glucohydrolase | H2O + Melibiose -> D-Glucose + Galactose | cytosol | 3.2.1.20, 3.2.1.22 | - | -
Stachyose fructohydrolase | H2O + Stachyose -> D-Fructose + Manninotriose | cytosol | 3.2.1.26 | - | -
rxn03838 | H2O + Manninotriose -> Galactose + Melibiose | cytosol | 3.2.1.22 | - | -
Protein-N(pai)-phosphohistidine:sugar N(pai)-phosphotransferase | H+ + Dulcose + Protein N-pros-phosphohistidine -> Galactitol 1-phosphate + Protein histidine | cytosol | 2.7.1.69 | - | -